Glycerol degradation via glycerol kinase pathway in Marinobacter gudaonensis

Class: Polyol metabolism. Proteins placed by automatic annotation (unreviewed entries).

Sub-pathway: sn-glycerol 3-phosphate from glycerol
Step 1 of 1: glycerol kinase (EC 2.7.1.30). Genes: glpK (SAMN04488073_0700, A0A1I6GFQ7), glpK (SAMN04488073_2816, A0A1I6HNC2)
  glycerol + ATP = sn-glycerol 3-phosphate + ADP + H(+) [RHEA:21644]
